Nucleotides in Lacimicrobium alkaliphilum YelD216
Subsystem of EMBL GEMs Lacimicrobium alkaliphilum YelD216, a genome-scale metabolic model of Lacimicrobium alkaliphilum YelD216. It holds 3 reactions and 3 genes.
The model file names no subsystems; reactions are grouped by the subsystem or pathway that their identifiers have in BiGG, VMH, KEGG or MetaCyc, so a group may be only a fragment of its pathway.

- CMP + CTP ⇌ 2 CDP in the cytosol. Adenylate kinase, encoded by WP_062477786.1.
- CTP + DCMP ⇌ CDP + DCDP in the cytosol. Adenylate kinase, encoded by WP_062477786.1.
- ATP + H+ + Sulfate → Adenosine 5'-phosphosulfate + Diphosphate in the cytosol. Sulfate adenylyltransferase (EC 2.7.7.4), encoded by WP_062477419.1 and WP_062483981.1.